A KEGG organism pathway
Organism: Pseudomonas aeruginosa SCV20265 (Prokaryotes > Bacteria > other Gammaproteobacteria > Pseudomonas)
The steps and any description are KEGG's general ones. This genome's genes are matched to them by orthology.

## Genes
* SCV20265_3106: Phage-related protein [K10954]
* SCV20265_3112: Phage-related protein [K10954]
* SCV20265_5314: Zona occludens toxin [K10954]

The pathway described above: Vibrio cholerae infection - Pseudomonas aeruginosa SCV20265
KEGG pathway paes05110
Class: Human Diseases > Infectious disease: bacterial

Cholera toxin (CTX) is one of the main virulence factors of Vibrio cholerae. Once secreted, CTX B-chain (CTXB) binds to ganglioside GM1 on the surface of the host's cells. After binding takes place, the entire CTX complex is carried from plasma membrane (PM) to endoplasmic reticulum (ER). In the ER, the A-chain (CTXA) is recognized by protein disulfide isomerase (PDI), unfolded, and delivered to the membrane where the membrane-associated ER-oxidase, Ero1, oxidizes PDI to release the CTXA into the protein-conducting channel, Sec61. CTXA is then retro-translocated to the cytosol and induces water and electrolyte secretion by increasing cAMP levels via adenylate cyclase (AC) to exert toxicity. Other than CTX, Vibrio cholerae generates several toxins that are perilous to eukaryotic cells. Zonula occludens toxin (ZOT) causes tight junction disruption through protein kinase C-dependent actin polymerization. RTX toxin (RtxA) causes actin depolymerization by covalently cross-linking actin monomers into dimers, trimers, and higher multimers. Vibrio cholerae cytolysin (VCC) is an important pore-forming toxin. The assembly of VCC anion channels in cells cause vacuolization and lysis.
